Drug metabolism - cytochrome P450 - Dasypus novemcinctus (nine-banded armadillo)
KEGG pathway dnm00982
Organism: Dasypus novemcinctus (nine-banded armadillo) (Eukaryotes > Animals > Mammals > other Eutheria)
Projected from a reference pathway through KEGG orthologs, so not all of it need apply to this organism.
Class: Metabolism > Xenobiotics biodegradation and metabolism

Reactions
  Codeine (USP) => Morphine (BAN). Morphine + [Oxidized NADPH---hemoprotein reductase] + Formaldehyde + H2O <=> Codeine + [Reduced NADPH---hemoprotein reductase] + Oxygen (R03697, EC 1.14.14.1). Catalysed by cytochrome P450 family 2 subfamily D6: 101415786, 101440010.
  Morphine (BAN) => Morphine-3-glucuronide. Morphine + UDP-glucuronate <=> Morphine-3-glucuronide + UDP (R08262, EC 2.4.1.17). Catalysed by glucuronosyltransferase: 101429198, 101429936, 101430379, 101436400, 101437136, 101439015, 101440732.
  Morphine (BAN) => Morphine-6-glucuronide. Morphine + UDP-glucuronate <=> Morphine-6-glucuronide + UDP (R08263, EC 2.4.1.17). Catalysed by glucuronosyltransferase: 101429198, 101429936, 101430379, 101436400, 101437136, 101439015, 101440732.
  Codeine (USP) => Codeine-6-glucuronide. UDP-glucuronate + Codeine <=> UDP + Codeine-6-glucuronide (R08261, EC 2.4.1.17). Catalysed by glucuronosyltransferase: 101429198, 101429936, 101430379, 101436400, 101437136, 101439015, 101440732.
  Tamoxifen (INN) => Tamoxifen N-oxide. Tamoxifen + Oxygen + NADPH + H+ <=> Tamoxifen N-oxide + NADP+ + H2O (R08266, EC 1.14.13.8). Catalysed by dimethylaniline monooxygenase (N-oxide forming) / hypotaurine monooxygenase: FMO3 (101415660), FMO1 (101416091), FMO2 (101416801), FMO4 (101418856), FMO5 (101432793), 101434761.
  Tamoxifen (INN) => Hydroxytamoxifen. Tamoxifen + NADPH + Oxygen + H+ <=> Hydroxytamoxifen + NADP+ + H2O (R08267, EC 1.14.14.1). Catalysed by cytochrome P450 family 2 subfamily D6: 101415786, 101440010.
  N-Desmethyltamoxifen => Endoxifen. N-Desmethyltamoxifen + NADPH + Oxygen + H+ <=> Endoxifen + NADP+ + H2O (R08270, EC 1.14.14.1). Catalysed by cytochrome P450 family 2 subfamily D6: 101415786, 101440010.
  Aldophosphamide => 4-Glutathionyl cyclophosphamide. Aldophosphamide + Glutathione <=> 4-Glutathionyl cyclophosphamide + H2O (R08280, EC 2.5.1.18). Catalysed by glutathione S-transferase: MGST1 (101411152), MGST2 (101420329), MGST3 (101425473), 101430257, 101430967, 101432311, GSTO1 (101433517), GSTO2 (101433952), GSTM3 (101437181), 101437898, 101438498, 101440630, 101441352, 101442377, 101443282, 101443718, 101443729, GSTT2B (101444469); prostaglandin-H2 D-isomerase / glutathione transferase: HPGDS (101418256); glutathione S-transferase kappa 1: GSTK1 (101433125); glutathione S-transferase P: 101436889, 101437314.
  Aldophosphamide => Alcophosphamide. Aldophosphamide + NADH + H+ <=> Alcophosphamide + NAD+ (R08281, EC 1.1.1.1). Catalysed by S-(hydroxymethyl)glutathione dehydrogenase / alcohol dehydrogenase: ADH5 (101422665); alcohol dehydrogenase 1/7: 101415436, 101419218, 101419653, 101419877, 101420379, 101420754, 101421477, 101421982, 101425981, 101426418, 101429291; alcohol dehydrogenase 4: ADH4 (101422220).
  Aldophosphamide => Carboxyphosphamide. Aldophosphamide + NAD+ + H2O <=> Carboxyphosphamide + NADH + H+ (R08282, EC 1.2.1.5). Catalysed by aldehyde dehydrogenase (NAD(P)+): ALDH3B1 (101412685), ALDH3B2 (101438477).
  Aldophosphamide => Carboxyphosphamide. Aldophosphamide + NADP+ + H2O <=> Carboxyphosphamide + NADPH + H+ (R08283, EC 1.2.1.5). Catalysed by aldehyde dehydrogenase (NAD(P)+): ALDH3B1, ALDH3B2.
  Lidocaine (JP19/USP/INN) => Monoethylglycinexylidide. Lidocaine <=> Monoethylglycinexylidide (R08293, EC 1.14.14.1). Catalysed by cytochrome P450 family 1 subfamily A2: 101424165, 101426385, 101432104.
  Lidocaine (JP19/USP/INN) => 3-Hydroxylidocaine. Lidocaine + NADPH + Oxygen + H+ <=> 3-Hydroxylidocaine + NADP+ + H2O (R08294, EC 1.14.14.1). Catalysed by cytochrome P450 family 1 subfamily A2: 101424165, 101426385, 101432104.
  Felbamate (USPINN) => p-Hydroxyfelbamate. Felbamate + NADPH + H+ + Oxygen <=> p-Hydroxyfelbamate + NADP+ + H2O (R08303, EC 1.14.14.-). Catalysed by cytochrome P450 family 2 subfamily E1: CYP2E1 (101420221).
  Felbamate (USPINN) => 2-Hydroxyfelbamate. Felbamate + NADPH + H+ + Oxygen <=> 2-Hydroxyfelbamate + NADP+ + H2O (R08304, EC 1.14.14.-). Catalysed by cytochrome P450 family 2 subfamily E1: CYP2E1.
  2-Phenyl-1,3-propanediol monocarbamate => 3-Carbamoyl-2-phenylpropionaldehyde. 2-Phenyl-1,3-propanediol monocarbamate + NAD+ <=> 3-Carbamoyl-2-phenylpropionaldehyde + NADH + H+ (R08306, EC 1.1.1.1). Catalysed by S-(hydroxymethyl)glutathione dehydrogenase / alcohol dehydrogenase: ADH5; alcohol dehydrogenase 1/7: 101415436, 101419218, 101419653, 101419877, 101420379, 101420754, 101421477, 101421982, 101425981, 101426418, 101429291; alcohol dehydrogenase 4: ADH4.
  3-Carbamoyl-2-phenylpropionaldehyde => 3-Carbamoyl-2-phenylpropionic acid. 3-Carbamoyl-2-phenylpropionaldehyde + NAD+ + H2O <=> 3-Carbamoyl-2-phenylpropionic acid + NADH + H+ (R08307, EC 1.2.1.5). Catalysed by aldehyde dehydrogenase (NAD(P)+): ALDH3B1, ALDH3B2.
  4-Hydroxy-5-phenyltetrahydro-1,3-oxazin-2-one => 5-Phenyl-1,3-oxazinane-2,4-dione. 4-Hydroxy-5-phenyltetrahydro-1,3-oxazin-2-one + NAD+ <=> 5-Phenyl-1,3-oxazinane-2,4-dione + NADH + H+ (R08310, EC 1.1.1.1). Catalysed by S-(hydroxymethyl)glutathione dehydrogenase / alcohol dehydrogenase: ADH5; alcohol dehydrogenase 1/7: 101415436, 101419218, 101419653, 101419877, 101420379, 101420754, 101421477, 101421982, 101425981, 101426418, 101429291; alcohol dehydrogenase 4: ADH4.
  Citalopram (USP/INN) => Demethylcitalopram. Citalopram <=> Demethylcitalopram (R08343, EC 1.14.14.1). Catalysed by cytochrome P450 family 2 subfamily D6: 101415786, 101440010.
  Demethylcitalopram <=> Didemethylcitalopram (R08345, EC 1.14.14.1). Catalysed by cytochrome P450 family 2 subfamily D6: 101415786, 101440010.
  Didemethylcitalopram => Citalopram aldehyde. Didemethylcitalopram + H2O + Oxygen <=> Citalopram aldehyde + Ammonia + Hydrogen peroxide (R08348, EC 1.4.3.4). Catalysed by monoamine oxidase: 101433264, MAOB (101445744).
  Citalopram aldehyde => Citalopram propionic acid. Citalopram aldehyde + H2O + Oxygen <=> Citalopram propionic acid + Hydrogen peroxide (R08349, EC 1.2.3.1). Catalysed by aldehyde oxidase: 101442318, 101443649, 101444097.
  Demethylcitalopram => Citalopram aldehyde. Demethylcitalopram + Oxygen + H2O <=> Citalopram aldehyde + Methylamine + Hydrogen peroxide (R08347, EC 1.4.3.4). Catalysed by monoamine oxidase: 101433264, MAOB.
  Citalopram (USP/INN) => Citalopram N-oxide. Citalopram <=> Citalopram N-oxide (R08344, EC 1.14.14.1). Catalysed by cytochrome P450 family 2 subfamily D6: 101415786, 101440010.
  Citalopram (USP/INN) => Citalopram aldehyde. Citalopram + Oxygen + H2O <=> Citalopram aldehyde + Dimethylamine + Hydrogen peroxide (R08346, EC 1.4.3.4). Catalysed by monoamine oxidase: 101433264, MAOB.

Compounds on the reference map, across all species
Acrolein; Morphine; Hydroxytamoxifen; Codeine; Chloroacetaldehyde; Carbamazepine; Ifosfamide; Lidocaine; Tamoxifen; Methadone; Valproic acid; Oxcarbazepine; 10-Hydroxycarbazepine; Dihydroxycarbazepine; Carbamazepine-10,11-epoxide; Felbamate; Citalopram; 4-Hydroxycyclophosphamide; 4-Ketocyclophosphamide; Aldophosphamide; Carboxyphosphamide; Phosphoramide mustard; Cyclophosphamide; Levomethadyl acetate; 2,6-Dimethylaniline; 4-Glutathionyl cyclophosphamide; Normorphine; alpha-Hydroxytamoxifen; Tamoxifen N-oxide; N-Desmethyltamoxifen; Endoxifen; N,N-Didesmethyltamoxifen; alpha-Hydroxy-N-desmethyltamoxifen; Dechloroethylcyclophosphamide; Alcophosphamide; Nornitrogen mustard; 4-Hydroxyifosfamide; 4-Ketoifosfamide; 2-Dechloroethylifosfamide; Aldoifosfamide; Carboxyifosfamide; Alcoifosfamide; Isophosphoramide mustard; 3-Hydroxylidocaine; Monoethylglycinexylidide; Glycinexylidide; 4-Hydroxy-2,6-dimethylaniline; 2-Amino-3-methylbenzoate; 3-Hydroxymonoethylglycinexylidide; Norcodeine; Codeine-6-glucuronide; Morphine-6-glucuronide; 2-Hydroxyfelbamate; p-Hydroxyfelbamate; 2-Phenyl-1,3-propanediol monocarbamate; 3-Carbamoyl-2-phenylpropionaldehyde; 3-Carbamoyl-2-phenylpropionic acid; Atropaldehyde; 4-Hydroxy-5-phenyltetrahydro-1,3-oxazin-2-one; 5-Phenyl-1,3-oxazinane-2,4-dione; 2-Hydroxycarbamazepine; 3-Hydroxycarbamazepine; 2,3-Dihydroxycarbamazepine; 2-Hydroxyiminostilbene; 2H-Dibenz[b,f]azepin-2-one; Carbamazepine-o-quinone; Citalopram N-oxide; Demethylcitalopram; Didemethylcitalopram; Citalopram propionic acid; Citalopram aldehyde; Morphine-3-glucuronide; 2-n-Propyl-4-pentenoic acid; 4-Hydroxyvalproic acid; 5-Hydroxyvalproic acid; 3-Hydroxyvalproic acid; 3-Oxovalproic acid; 2-n-Propyl-2-pentenoic acid; 2-n-Propyl-3-pentenoic acid; 2-n-Propyl-4-oxopentanoic acid; 2-Propyl-2,4-pentadienoic acid; 2-Propylsuccinic acid; 2-Propylglutaric acid; 2-Ethylidene-1,5-dimethyl-3,3-diphenylpyrrolidine; 2-Ethyl-5-methyl-3,3-diphenyl-1-pyrroline; L-alpha-Acetyl-N-normethadol; L-alpha-Acetyl-N,N-dinormethadol
